DNA damage response > homologous recombination repair (HR) > Smc5-Smc6 complex > NSE5-NSE6 subcomplex
Beta vulgaris subsp. vulgaris, MapMan bin assignment (MapMan store resource 534)

Identifier: 14.3.4.3
Parent bin: DNA damage response > homologous recombination repair (HR) > Smc5-Smc6 complex
Child terms with annotated genes: DNA damage response > homologous recombination repair (HR) > Smc5-Smc6 complex > NSE5-NSE6 subcomplex > component NSE5 (3); DNA damage response > homologous recombination repair (HR) > Smc5-Smc6 complex > NSE5-NSE6 subcomplex > component NSE6/SNI1 (1)

DNA damage response > homologous recombination repair (HR) > Smc5-Smc6 complex > NSE5-NSE6 subcomplex > component NSE5 (3):
bv8_199480_hepe, bv9_205800_nsqu, bv2_046690_mhgk

DNA damage response > homologous recombination repair (HR) > Smc5-Smc6 complex > NSE5-NSE6 subcomplex > component NSE6/SNI1 (1):
- bv8_182150_ezjj
